EMBL GEMs Legionella gratiana Lyon 8420412: Amino acids and related molecules
Organism: Legionella gratiana Lyon 8420412
3 reactions and 2 genes.
The model file names no subsystems; reactions are grouped by the subsystem or pathway that their identifiers have in BiGG, VMH, KEGG or MetaCyc, so a group may be only a fragment of its pathway.

- L-Glutamate + 3-(Imidazol-4-yl)-2-oxopropyl phosphate => 2-Oxoglutarate + H+ + L-Histidinol phosphate in the cytosol. Histidinol phosphate transaminase (EC 2.6.1.9), encoded by WP_058500153.1.
- CoA + NAD+ + S Methylmalonate semialdehyde => CO2 + NADH + Propanoyl-CoA in the cytosol. Methylmalonate semialdehyde dehydrogenase  acylating, no gene assigned.
- Carbamoyl phosphate + L Ornithine <=> L-Citrulline + H+ + Phosphate in the cytosol. Ornithine carbamoyltransferase (EC 2.1.3.3), encoded by WP_058497760.1.

Genes: WP_058500153.1, WP_058497760.1